Regulon: Cagra.0248s0103 targets
Species: Capsella grandiflora
Database: PlantRegMap
Method: promoter scan with the factor's binding motif, no further support

Genes with the motif in their promoter (190):
Cagra.0288s0006, Cagra.10351s0001, Cagra.11075s0001, Cagra.0352s0004, Cagra.6624s0012, Cagra.1398s0022, Cagra.0050s0111, Cagra.0570s0018, Cagra.2097s0026, Cagra.9861s0001, Cagra.23907s0011, Cagra.25155s0001, Cagra.0084s0075, Cagra.1597s0019, Cagra.3160s0001, Cagra.1626s0027, Cagra.3373s0020, Cagra.0133s0108, Cagra.2098s0081, Cagra.16378s0002, Cagra.1891s0026, Cagra.0736s0030, Cagra.1695s0030, Cagra.2935s0004, Cagra.1225s0089,
Cagra.0876s0021, Cagra.10445s0012, Cagra.0288s0007, Cagra.2897s0024, Cagra.2471s0031, Cagra.4247s0021, Cagra.7526s0006, Cagra.5070s0010, Cagra.0807s0028, Cagra.0003s0040, Cagra.0050s0006, Cagra.0202s0041, Cagra.17910s0001, Cagra.3126s0017, Cagra.6943s0010, Cagra.0007s0024, Cagra.2235s0007, Cagra.0003s0018, Cagra.4694s0004, Cagra.5118s0016, Cagra.1189s0054, Cagra.25155s0002, Cagra.4714s0001, Cagra.2179s0002, Cagra.10445s0011,
Cagra.1822s0018, Cagra.1718s0010, Cagra.0179s0025, Cagra.0434s0040, Cagra.1912s0011, Cagra.0686s0009, Cagra.2337s0009, Cagra.7526s0005, Cagra.0596s0062, Cagra.4894s0024, Cagra.0259s0013, Cagra.1194s0004, Cagra.26400s0001, Cagra.3060s0005, Cagra.1642s0018, Cagra.13766s0001, Cagra.0248s0113, Cagra.0698s0013, Cagra.0483s0017, Cagra.1336s0023, Cagra.7094s0015, Cagra.0888s0003, Cagra.9553s0010, Cagra.2007s0058, Cagra.11216s0005,
Cagra.1957s0005, Cagra.0542s0053, Cagra.0068s0005, Cagra.1361s0012, Cagra.0338s0013, Cagra.5862s0006, Cagra.0796s0029, Cagra.2261s0011, Cagra.3501s0077, Cagra.4497s0014, Cagra.1036s0018, Cagra.4395s0184, Cagra.1671s0254, Cagra.1043s0032, Cagra.16111s0009, Cagra.6170s0001, Cagra.1671s0226, Cagra.4909s0045, Cagra.2897s0023, Cagra.5447s0007, Cagra.13099s0001, Cagra.0277s0002, Cagra.0133s0062, Cagra.1183s0003, Cagra.8942s0001,
Cagra.1671s0061, Cagra.3474s0009, Cagra.1642s0092, Cagra.6515s0001, Cagra.5017s0005, Cagra.1569s0005, Cagra.20997s0002, Cagra.4069s0002, Cagra.8586s0004, Cagra.2925s0045, Cagra.1917s0017, Cagra.1209s0004, Cagra.2848s0038, Cagra.3744s0003, Cagra.17899s0004, Cagra.0259s0014, Cagra.12328s0002, Cagra.12458s0001, Cagra.0799s0021, Cagra.17899s0003, Cagra.2383s0009, Cagra.1225s0104, Cagra.5341s0001, Cagra.6160s0015, Cagra.0682s0003,
Cagra.0380s0054, Cagra.0301s0118, Cagra.2236s0032, Cagra.0133s0061, Cagra.2007s0037, Cagra.2584s0001, Cagra.0179s0004, Cagra.3501s0007, Cagra.1472s0009, Cagra.0430s0033, Cagra.4497s0016, Cagra.2117s0030, Cagra.0352s0007, Cagra.11739s0001, Cagra.0050s0118, Cagra.3373s0004, Cagra.2468s0007, Cagra.0605s0025, Cagra.0605s0024, Cagra.0483s0027, Cagra.1225s0010, Cagra.4553s0007, Cagra.1968s0062, Cagra.3528s0006, Cagra.0612s0087,
Cagra.1658s0009, Cagra.2654s0006, Cagra.6254s0024, Cagra.4395s0095, Cagra.0053s0003, Cagra.1995s0007, Cagra.0698s0001, Cagra.2438s0012, Cagra.0380s0024, Cagra.0114s0051, Cagra.22589s0001, Cagra.7750s0001, Cagra.0542s0042, Cagra.0629s0024, Cagra.1261s0003, Cagra.1582s0016, Cagra.1618s0004, Cagra.5013s0004, Cagra.10445s0010, Cagra.8153s0001, Cagra.2935s0003, Cagra.2350s0081, Cagra.0084s0076, Cagra.6943s0009, Cagra.0549s0003,
Cagra.1226s0020, Cagra.4395s0211, Cagra.4395s0096, Cagra.1508s0064, Cagra.0133s0106, Cagra.6777s0020, Cagra.3675s0009, Cagra.0846s0005, Cagra.0430s0061, Cagra.1582s0017, Cagra.1618s0005, Cagra.5497s0005, Cagra.1443s0009, Cagra.12215s0003, Cagra.19272s0001
